Organism: Solanum pennellii
Source: SpennelliiCyc enzyme list, placed on PMN pathways by enzyme name (computationally predicted pathway/genome database)

Reaction steps:
1. chlorophyll a + H2O => H+ + chlorophyllide a + phytol (EC 3.1.1.14)
   enzyme: Chlorophyllase, encoded by Sopen09g027370, Sopen09g031460, Sopen12g001280, Sopen06g019120
2. chlorophyllide a + 2 H+ => pheophorbide a + Mg2+ (EC 4.99.1.10)
   enzyme: magnesium dechelatase, encoded by Sopen04g026160
3. pheophorbide a + dioxygen + 2 reduced ferredoxin [iron-sulfur] cluster + 2 H+ => epoxypheophorbide a + H2O + 2 oxidized ferredoxin [iron-sulfur] cluster
   enzyme: pheophorbide a oxygenase, encoded by Sopen12g032380, Sopen04g009970, Sopen11g026190
4. epoxypheophorbide a + H2O => red chlorophyll catabolite (spontaneous)
5. red chlorophyll catabolite + 2 reduced ferredoxin [iron-sulfur] cluster + 2 H+ => primary fluorescent chlorophyll catabolite + 2 oxidized ferredoxin [iron-sulfur] cluster (EC 1.3.7.12)
   enzyme: red chlorophyll catabolite reductase, encoded by Sopen03g008630
6. pheophorbide a + H2O + H+ => pyropheophorbide a + methanol + CO2 (EC 3.1.1.82)
   no enzyme is linked to this step in the database
   follows step 2

Genes (9): Sopen09g027370, Sopen09g031460, Sopen12g001280, Sopen06g019120, Sopen04g026160, Sopen12g032380, Sopen04g009970, Sopen11g026190, Sopen03g008630

This is the pathway chlorophyll a degradation I

Identifier: PWY-5098
Pathway class: Chlorophyll a Degradation
Evidence in the reference record: computational

Summary (from the reference record of this pathway):
General Information: Chlorophyll degradation, corresponding to the loss of green color, is an integral part of leaf senescence and fruit ripening [PMID 16113212, 15012204, 10767575, 12675736]. Chlorophyll degradation occurs in plastids and is divided into early steps which are common to all plants and lead to the production of a colourless, blue-fluorescing intermediate (primary fluorescent chlorophyll catabolite or pFCC) via the formation of a red chlorophyll catabolite (RCC). The final steps of chlorophyll catabolism are species-specific and involve a diversity of modifications of pFCC before the catabolites are finally stored in the vacuole in the form of NCCs [PMID 15012204, 16448336]. NCCs share a common tetrapyrrolic skeleton with an oxygenolytically opened porphyrin macrocycle, with peripheral, species-specific modification at several side chains within different NCCs. The final conversion of modified FCCs to NCCs is a non-enzymatic reaction catalyzed by the acidic vacuolar pH. Enzymatic steps: One of the first step of chlorophyll degradation is dephytylation, or removal of the phytol moiety of the compound. A substantial portion of this phytol remains esterified with fatty acids and with acetic acid, whilst the rest is photooxidatively converted into various isoprenoid compounds. This step is catalyzed by chlorophyllases which have been described in several plants species (for review see [PMID 16448336]) and acts primarily on chlorophyll a. The second enzyme of the pathway, Mg dechelatase, remains elusive. This enzyme catalyzes the release of Mg2+ from chlorophyllide a in exchange from two protons to form pheophorbide a. Since the purification of the protein has been unsuccessful and has led to the detection of a low-molecular-weight compound rather than a protein, the removal of Mg2+ from chlorophyllide a has been postulated to be performed by a 'Mg-dechelating substance', or MCS. It is uncertain whether MCS represents an active cofactor of Mg-dechelatase. The structure of either Mg-dechelatase or MCS remains to be determined [PMID 16448336]. The next two steps are decisive in the loss of green colour. The ring-opening of, and production of the first identifiable colourless product pFCC from pheophorbide a requires two proteins from gerontoplasts membranes and stroma. Opening of the ring through oxygenolysis of pheophorbide a is catalyzed by the membrane-localized, nonheme iron-containing monooxygenase, pheophorbide a oxygenase (PaO) which yields red bilin RCC. This compound is channeled to RCCR which further reduces it to form pFCC. Both enzymes use reduced ferredoxin as immediate electron donor[PMID 15012204].
